One subsystem of EMBL GEMs Desulfovibrio vulgaris str Miyazaki F, a genome-scale metabolic model of Desulfovibrio vulgaris str Miyazaki F: 5 reactions and 1 gene.
The model file names no subsystems; reactions are grouped by the subsystem or pathway that their identifiers have in BiGG, VMH, KEGG or MetaCyc, so a group may be only a fragment of its pathway.

1. 4 hydroxyphenylacetate 3 monooxygenase FADH2, EC 1.14.14.9
   FADH2 + O2 + 4-Hydroxyphenylacetate → FAD + H2O + 3-4-Dihydroxyphenylacetate  (cytosol)

2. 3 4 dihydroxyphenylacetate 2 3 dioxygenase, EC 1.13.11.15
   O2 + 3-4-Dihydroxyphenylacetate → H+ + 2-Hydroxy-5-carboxymethylmuconate-Semialdehyde  (cytosol)

3. 4 carboxy 2 hydroxymuconate 6 semialdehyde dehydrogenase, EC 1.2.1.60
   H2O + NAD+ + 2-Hydroxy-5-carboxymethylmuconate-Semialdehyde → 2 H+ + NADH + 5-Carboxymethyl-2-hydroxymuconate  (cytosol)

4. 5 carboxymethyl 2 hydroxymuconate delta isomerase, EC 5.3.3.10
   5-Carboxymethyl-2-hydroxymuconate → 5-Carboxy-2-oxohept-3-enedioate  (cytosol)

5. 5 carboxy 2 oxohept 3 enedioate decarboxylation
   H+ + 5-Carboxy-2-oxohept-3-enedioate → CO2 + 2-Hydroxyhepta-2-4-dienedioate  (cytosol)
   Genes: WP_015946545.1

Subsystem: 4 hydroxyphenylacetate catabolism